Organism: Oryza sativa ssp. indica
Source: MapMan bin assignment (PLAZA 5.0)

Genes assigned to this bin (1):
- OsR498G1221672300.01

MapMan bin: Protein homeostasis > protein quality control > ribosome-associated chaperone activities > co-chaperone (Jjj1)
Identifier: 19.1.2.2
Parent bin: Protein homeostasis > protein quality control > ribosome-associated chaperone activities
